Molybdopterin biosynthesis in Helicobacter marmotae

Class: Cofactor biosynthesis. Proteins placed by automatic annotation (unreviewed entries).

Member: molybdopterin synthase (EC 2.8.1.12). Genes: CQA63_01820 (A0A3D8I6F4)
  2 [molybdopterin-synthase sulfur-carrier protein]-C-terminal-Gly-aminoethanethioate + cyclic pyranopterin phosphate + H2O = molybdopterin + 2 [molybdopterin-synthase sulfur-carrier protein]-C-terminal Gly-Gly + 2 H(+) [RHEA:26333]
Member: molybdopterin adenylyltransferase (EC 2.7.7.75). Genes: CQA63_01810 (A0A3D8I7U5)
  molybdopterin + ATP + H(+) = adenylyl-molybdopterin + diphosphate [RHEA:31331]
Member: molybdopterin molybdotransferase (EC 2.10.1.1). Genes: CQA63_06395 (A0A3D8I4Q5), CQA63_01830 (A0A3D8I6X7)
  adenylyl-molybdopterin + molybdate = Mo-molybdopterin + AMP + H(+) [RHEA:35047]
Member: GTP 3',8-cyclase (EC 4.1.99.22). Genes: CQA63_06745 (A0A3D8I2U7)
  GTP + AH2 + S-adenosyl-L-methionine = (8S)-3',8-cyclo-7,8-dihydroguanosine 5'-triphosphate + 5'-deoxyadenosine + L-methionine + A + H(+) [RHEA:49576]
Member: cyclic pyranopterin monophosphate synthase (EC 4.6.1.17). Genes: moaC (CQA63_01805, A0A3D8I871)
  (8S)-3',8-cyclo-7,8-dihydroguanosine 5'-triphosphate = cyclic pyranopterin phosphate + diphosphate [RHEA:49580]
